Organism: Pseudothauera hydrothermalis GD-2, genome GCF_003345255.1 (Betaproteobacteria); 8 of 16 orthologous groups of one pathway present.

- RpoA, DNA-directed RNA polymerase, alpha subunit/40 kD subunit (COG0202): DIE29_RS02370 (WP_237269493.1, 328 aa)
- RpoB, DNA-directed RNA polymerase, beta subunit/140 kD subunit (COG0085): DIE29_RS02205 (WP_114649067.1, 1377 aa)
- RpoC, DNA-directed RNA polymerase, beta' subunit/160 kD subunit (COG0086): DIE29_RS02210 (WP_114649068.1, 1404 aa)
- RpoD, DNA-directed RNA polymerase, sigma subunit (sigma70/sigma32) (COG0568): DIE29_RS01860 (WP_108079520.1, 283 aa), DIE29_RS04850 (WP_102042149.1, 311 aa), DIE29_RS12145 (WP_114650018.1, 665 aa)
- RpoE, DNA-directed RNA polymerase specialized sigma subunit, sigma24 family (COG1595): DIE29_RS08815 (WP_108079935.1, 199 aa), DIE29_RS09975 (WP_114650310.1, 181 aa), DIE29_RS13475 (WP_102043315.1, 162 aa)
- RpoN, DNA-directed RNA polymerase specialized sigma subunit, sigma54 homolog (COG1508): DIE29_RS13770 (WP_102042875.1, 482 aa)
- RpoZ, DNA-directed RNA polymerase, subunit K/omega (COG1758): DIE29_RS13230 (WP_102042773.1, 71 aa)
- FliA, DNA-directed RNA polymerase specialized sigma subunit (COG1191): DIE29_RS04455 (WP_102041141.1, 256 aa)
Not found in this genome: RpoE (COG3343), RpoEps (COG5503), RpoF (COG1460), RPB5 (COG2012), RPB7 (COG1095), RPB9 (COG1594), RPB11 (COG1761), RPC10 (COG1996)

Pathway or system: RNA polymerase.
